5-phospho-alpha-D-ribose 1-diphosphate biosynthesis in Sebaldella termitidis ATCC 33386

Class: Metabolic intermediate biosynthesis. Proteins placed by automatic annotation (unreviewed entries).

Sub-pathway: 5-phospho-alpha-D-ribose 1-diphosphate from D-ribose 5-phosphate (route I)
Step 1 of 1: ribose-phosphate diphosphokinase (EC 2.7.6.1). Genes: prs (Sterm_0640, D1AP39)
  D-ribose 5-phosphate + ATP = 5-phospho-alpha-D-ribose 1-diphosphate + AMP + H(+) [RHEA:15609]

Not placed at a step:
Member: phosphopentomutase (EC 5.4.2.7). Genes: deoB (Sterm_1791, D1AIR5)
  alpha-D-ribose 1-phosphate = D-ribose 5-phosphate [RHEA:18793]
  2-deoxy-alpha-D-ribose 1-phosphate = 2-deoxy-D-ribose 5-phosphate [RHEA:27658]
